Inositol phosphate metabolism in Homo sapiens
Subsystem of HepG2 (ecModels, cell_lines), a genome-scale metabolic model of Homo sapiens. It holds 70 reactions and 77 genes.

reaction | equation | compartment | EC | gene rule | PMID
HMR_7654 | 5-pp-inspP5 + H2O -> myo-inositol-hexakisphosphate + Pi | nucleus | 2.7.4.21 | IP6K2 or PPIP5K2 or PPIP5K1 or IP6K1 | -
HMR_8800 | 1D-myo-inositol-1,3,4,6-tetrakisphosphate + ATP -> 1D-myo-inositol-1,3,4,5,6-pentakisphosphate + ADP | nucleus | 2.7.1.151 | IPMK | -
HMR_8830 | ATP + PI pool -> 1-phosphatidyl-1D-myo-inositol-4-phosphate + ADP | nucleus | - | - | -
HMR_8821 | 1-phosphatidyl-1D-myo-inositol-4-phosphate + ATP -> ADP + phosphatidylinositol-4,5-bisphosphate | nucleus | - | - | -
HMR_8816 | ATP + phosphatidylinositol-4,5-bisphosphate -> ADP + phosphatidylinositol-3,4,5-trisphosphate | nucleus | - | - | -
HMR_8807 | H2O + phosphatidylinositol-3,4,5-trisphosphate -> phosphatidylinositol-4,5-bisphosphate + Pi | nucleus | 3.1.3.67 | PTEN | -
HMR_8818 | H2O + phosphatidylinositol-4,5-bisphosphate -> 1,2-diacylglycerol-LD-TAG pool + D-myo-inositol-1,4,5-trisphosphate | nucleus | 3.1.4.11 | PLCB1 | -
HMR_8804 | ATP + D-myo-inositol-1,4,5-trisphosphate -> 1D-myo-inositol-1,4,5,6-tetrakisphosphate + ADP | nucleus | 2.7.1.151 | IPMK | -
HMR_8803 | 1D-myo-inositol-1,4,5,6-tetrakisphosphate + ATP -> 1D-myo-inositol-1,3,4,5,6-pentakisphosphate + ADP | nucleus | 2.7.1.151 | IPMK | -
HMR_8805 | ATP + D-myo-inositol-1,4,5-trisphosphate -> 1D-myo-inositol-1,3,4,5-tetrakisphosphate + ADP | nucleus | 2.7.1.151 | IPMK | -
HMR_8799 | 1D-myo-inositol-1,3,4,5-tetrakisphosphate + ATP -> 1D-myo-inositol-1,3,4,5,6-pentakisphosphate + ADP | nucleus | 2.7.1.151 | IPMK | -
HMR_8823 | 1-phosphatidyl-1D-myo-inositol-4-phosphate + H2O -> 1,2-diacylglycerol-LD-TAG pool + 1D-myo-inositol-1,4-bisphosphate | nucleus | 3.1.4.11 | PLCB1 | -
HMR_8833 | H2O + PI pool -> 1,2-diacylglycerol-LD-TAG pool + inositol-1-phosphate | nucleus | 3.1.4.11 | PLCB1 | -
HMR_8836 | 1D-myo-inositol-bisdiphosphate-tetrakisphosphate + 2 H2O -> 1D-myo-inositol-1,3,4,5,6-pentakisphosphate + Pi + PPi | nucleus | 2.7.4.21 | IP6K2 or PPIP5K2 or PPIP5K1 or IP6K1 | -
HMR_0663 | H2O + PI pool -> 1,2-diacylglycerol-LD-PI pool + inositol-1-phosphate | cytosol | 3.1.4.11 | PLCD4 or PLCG1 or PLCB3 or PLCD3 or PLCB1 or PLCD1 or PLCXD2 | -
HMR_4308 | inositol-1-phosphate -> glucose-6-phosphate | cytosol | 5.5.1.4 | ISYNA1 | -
HMR_6572 | glucose-6-phosphate -> 1D-myo-inositol-3-phosphate | cytosol | 5.5.1.4 | ISYNA1 | -
HMR_6571 | 1D-myo-inositol-3-phosphate + H2O -> inositol + Pi | cytosol | 3.1.3.25 | BPNT2 or IMPA1 or IMPA2 | -
HMR_6539 | inositol + O2 -> glucuronate + H2O | cytosol | 1.13.99.1 | MIOX | -
HMR_6540 | H2O + inositol-1-phosphate -> inositol + Pi | cytosol | 3.1.3.25 | BPNT2 or IMPA1 or IMPA2 | -
HMR_6542 | ATP + PI pool -> 1-phosphatidyl-1D-myo-inositol-3-phosphate + ADP | cytosol | 2.7.1.137 | PIK3C3 | -
HMR_6543 | 1-phosphatidyl-1D-myo-inositol-3-phosphate + H2O -> PI pool + Pi | cytosol | 3.1.3.64 | MTMR12 or MTM1 | -
HMR_6546 | ATP + PI pool -> 1-phosphatidyl-1D-myo-inositol-4-phosphate + ADP | cytosol | 2.7.1.67 | PI4K2B or PI4KB or PI4K2A or PI4KA | -
HMR_6547 | 1-phosphatidyl-1D-myo-inositol-4-phosphate + H2O -> PI pool + Pi | cytosol | 3.1.3.- | PHPT1 or MTMR1 or MTMR2 or TNS2 or NT5DC3 or FIG4 or NT5C or SGPP1 or CTDSPL2 or MTMR6 or DUSP11 or PTPDC1 or PLPP7 or MTMR14 or INPPL1 or PMPCA or INPP5F or PLPP6 or SACM1L or MDP1 | -
HMR_6579 | ATP + PI pool -> 1-phosphatidyl-1D-myo-inositol-5-phosphate + ADP | cytosol | 2.7.1.68 | PIP5K1B or PIP5K1A or PIP5K1C | -
HMR_6554 | 1-phosphatidyl-1D-myo-inositol-5-phosphate + ATP -> ADP + phosphatidylinositol-4,5-bisphosphate | cytosol | 2.7.1.149 | PIP4K2B or PIP4K2A or PIP4K2C | -
HMR_6552 | H2O + phosphatidylinositol-4,5-bisphosphate -> 1-phosphatidyl-1D-myo-inositol-4-phosphate + Pi | cytosol | 3.1.3.36 | SYNJ2 or OCRL or INPP5E or SYNJ1 or INPP5B | -
HMR_6548 | 1-phosphatidyl-1D-myo-inositol-4-phosphate + ATP -> 1-phosphatidyl-1D-myo-inositol-3,4-bisphosphate + ADP | cytosol | 2.7.1.154 | PIK3C2A or PIK3C2B | -
HMR_6549: 1-Phosphatidyl-1D-Myo-Inositol-3, 4-Bisphosphate 4-Phosphohydrolase | 1-phosphatidyl-1D-myo-inositol-3,4-bisphosphate + H2O -> 1-phosphatidyl-1D-myo-inositol-3-phosphate + Pi | cytosol | 3.1.3.66 | INPP4A | -
HMR_6544 | 1-phosphatidyl-1D-myo-inositol-3-phosphate + ATP -> 1-phosphatidyl-myo-inositol-3,5-bisphosphate + ADP | cytosol | 2.7.1.150 | PIKFYVE | -
HMR_6545: HMR 6545 | 1-phosphatidyl-myo-inositol-3,5-bisphosphate + H2O -> 1-phosphatidyl-1D-myo-inositol-3-phosphate + Pi | cytosol | 3.1.3.- | PHPT1 or MTMR1 or MTMR2 or TNS2 or NT5DC3 or FIG4 or NT5C or SGPP1 or CTDSPL2 or MTMR6 or DUSP11 or PTPDC1 or PLPP7 or MTMR14 or INPPL1 or PMPCA or INPP5F or PLPP6 or SACM1L or MDP1 | -
HMR_8813 | 1-phosphatidyl-1D-myo-inositol-3-phosphate + ATP -> 1-phosphatidyl-1D-myo-inositol-3,4-bisphosphate + ADP | cytosol | 2.7.1.68 | PIP5K1B or PIP5K1A or PIP5K1C | -
HMR_6550: Phosphatidylinositol-3, 4, 5-Trisphosphate 3-Phosphatase | 1-phosphatidyl-1D-myo-inositol-3,4-bisphosphate + H2O -> 1-phosphatidyl-1D-myo-inositol-4-phosphate + Pi | cytosol | 3.1.3.67 | PTEN | -
HMR_6551 | 1-phosphatidyl-1D-myo-inositol-4-phosphate + ATP -> ADP + phosphatidylinositol-4,5-bisphosphate | cytosol | 2.7.1.68 | PIP5K1B or PIP5K1A or PIP5K1C | -
HMR_6553 | H2O + phosphatidylinositol-4,5-bisphosphate -> 1-phosphatidyl-1D-myo-inositol-5-phosphate + Pi | cytosol | 3.1.3.78 | PIP4P1 | -
HMR_6583: Phosphatidylinositol-3, 4, 5-Trisphosphate 3-Phosphatase | 1-phosphatidyl-1D-myo-inositol-5-phosphate + H2O -> PI pool + Pi | cytosol | 3.1.3.67 | PTEN | -
HMR_8832 | H2O + PI pool -> 1,2-diacylglycerol-LD-TAG pool + inositol-1-phosphate | cytosol | 3.1.4.11 | PLCD4 or PLCG1 or PLCB3 or PLCD3 or PLCB1 or PLCD1 or PLCXD2 | -
HMR_6587 | 1-phosphatidyl-1D-myo-inositol-5-phosphate + ATP -> 1-phosphatidyl-myo-inositol-3,5-bisphosphate + ADP | cytosol | 2.7.1.137 | PIK3C3 | -
HMR_8824 | 1-phosphatidyl-1D-myo-inositol-5-phosphate + ATP -> ADP + phosphatidylinositol-3,5-bisphosphate | cytosol | 2.7.1.137 | PIK3C3 | -
HMR_6591 | H2O + phosphatidylinositol-3,5-bisphosphate -> 1-phosphatidyl-1D-myo-inositol-5-phosphate + Pi | cytosol | 3.1.3.- | PHPT1 or MTMR1 or MTMR2 or TNS2 or NT5DC3 or FIG4 or NT5C or SGPP1 or CTDSPL2 or MTMR6 or DUSP11 or PTPDC1 or PLPP7 or MTMR14 or INPPL1 or PMPCA or INPP5F or PLPP6 or SACM1L or MDP1 | -
HMR_6595: 1-Phosphatidylinositol-4-Phosphate 5-Kinase | ATP + phosphatidylinositol-3,5-bisphosphate -> ADP + phosphatidylinositol-3,4,5-trisphosphate | cytosol | 2.7.1.68 | PIP5K1B or PIP5K1A or PIP5K1C | -
HMR_6556 | H2O + phosphatidylinositol-3,4,5-trisphosphate -> phosphatidylinositol-4,5-bisphosphate + Pi | cytosol | 3.1.3.67 | PTEN | -
HMR_6555 | ATP + phosphatidylinositol-4,5-bisphosphate -> ADP + phosphatidylinositol-3,4,5-trisphosphate | cytosol | 2.7.1.153 | PIK3CB or PIK3R2 or PIK3R3 or PIK3CA or PIK3R1 or PIK3CD | -
HMR_6557 | H2O + phosphatidylinositol-3,4,5-trisphosphate -> 1-phosphatidyl-1D-myo-inositol-3,4-bisphosphate + Pi | cytosol | 3.1.3.- | PHPT1 or MTMR1 or MTMR2 or TNS2 or NT5DC3 or FIG4 or NT5C or SGPP1 or CTDSPL2 or MTMR6 or DUSP11 or PTPDC1 or PLPP7 or MTMR14 or INPPL1 or PMPCA or INPP5F or PLPP6 or SACM1L or MDP1 | -
HMR_6592 | 1-phosphatidyl-1D-myo-inositol-3,4-bisphosphate + ATP -> ADP + phosphatidylinositol-3,4,5-trisphosphate | cytosol | 2.7.1.68 | PIP5K1B or PIP5K1A or PIP5K1C | -
HMR_6558: Phosphatidylinositol-3, 4, 5-Trisphosphate 3-Phosphatase | H2O + phosphatidylinositol-3,4,5-trisphosphate -> phosphatidylinositol-3,5-bisphosphate + Pi | cytosol | 3.1.3.67 | PTEN | -
HMR_6559 | H2O + phosphatidylinositol-4,5-bisphosphate -> 1,2-diacylglycerol-LD-TAG pool + D-myo-inositol-1,4,5-trisphosphate | cytosol | 3.1.4.11 | PLCD4 or PLCG1 or PLCB3 or PLCD3 or PLCB1 or PLCD1 or PLCXD2 | -
HMR_6560 | D-myo-inositol-1,4,5-trisphosphate + H2O -> 1D-myo-inositol-1,4-bisphosphate + Pi | cytosol | 3.1.3.56 | INPP5A or INPP5K | -
HMR_6561 | 1D-myo-inositol-1,4-bisphosphate + H2O -> 1D-myo-inositol-4-phosphate + Pi | cytosol | 3.1.3.57 | INPP1 | -
HMR_6562 | 1D-myo-inositol-4-phosphate + H2O -> inositol + Pi | cytosol | 3.1.3.25 | BPNT2 or IMPA1 or IMPA2 | -
HMR_6563 | ATP + D-myo-inositol-1,4,5-trisphosphate -> 1D-myo-inositol-1,3,4,5-tetrakisphosphate + ADP | cytosol | 2.7.1.127 | ITPKC or ITPKA | -
HMR_6564 | 1D-myo-inositol-1,3,4,5-tetrakisphosphate + H2O -> D-myo-inositol-1,4,5-trisphosphate + Pi | cytosol | 3.1.3.62 | MINPP1 | -
HMR_6573 | ATP + D-myo-inositol-1,4,5-trisphosphate -> 1D-myo-inositol-1,4,5,6-tetrakisphosphate + ADP | cytosol | 2.7.1.151 | IPMK | -
HMR_6574 | 1D-myo-inositol-1,4,5,6-tetrakisphosphate + ATP -> 1D-myo-inositol-1,3,4,5,6-pentakisphosphate + ADP | cytosol | 2.7.1.151 | IPMK | -
HMR_6575 | 1D-myo-inositol-1,3,4,5,6-pentakisphosphate + ADP <-> 1D-myo-inositol-3,4,5,6-tetrakisphosphate + ATP | cytosol | 2.7.1.134 | ITPK1 | -
HMR_6576 | 1D-myo-inositol-1,3,4,5,6-pentakisphosphate + ATP -> ADP + myo-inositol-hexakisphosphate | cytosol | 2.7.1.158 | IPPK | -
HMR_7652 | ATP + myo-inositol-hexakisphosphate -> 5-pp-inspP5 + ADP | cytosol | 2.7.4.21 | IP6K2 or PPIP5K2 or PPIP5K1 or IP6K1 | -
HMR_7655 | 5-pp-inspP5 + H2O -> myo-inositol-hexakisphosphate + Pi | cytosol | 3.6.1.52 | NUDT4 | -
HMR_7656 | 5-pp-inspP5 + ATP -> 1D-myo-inositol-bisdiphosphate-tetrakisphosphate + ADP | cytosol | 2.7.4.24 | PPIP5K2 or PPIP5K1 | -
HMR_8835 | 1D-myo-inositol-bisdiphosphate-tetrakisphosphate + 2 H2O -> 1D-myo-inositol-1,3,4,5,6-pentakisphosphate + Pi + PPi | cytosol | 2.7.4.21 | IP6K2 or PPIP5K2 or PPIP5K1 or IP6K1 | -
HMR_6565 | 1D-myo-inositol-1,3,4,5-tetrakisphosphate + H2O -> 1D-myo-inositol-1,3,4-trisphosphate + Pi | cytosol | 3.1.3.56, 3.1.3.86 | INPP5A or INPP5K or INPP5D | -
HMR_6566 | 1D-myo-inositol-1,3,4-trisphosphate + ATP -> 1D-myo-inositol-1,3,4,5-tetrakisphosphate + ADP | cytosol | 2.7.1.159 | ITPK1 | -
HMR_6567 | 1D-myo-inositol-1,3,4-trisphosphate + ATP -> 1D-myo-inositol-1,3,4,6-tetrakisphosphate + ADP | cytosol | 2.7.1.159 | ITPK1 | -
HMR_6568 | 1D-myo-inositol-1,3,4,6-tetrakisphosphate + ATP -> 1D-myo-inositol-1,3,4,5,6-pentakisphosphate + ADP | cytosol | 2.7.1.140 | IPMK | -
HMR_6569 | 1D-myo-inositol-1,3,4-trisphosphate + H2O -> 1D-myo-inositol-3,4-bisphosphate + Pi | cytosol | 3.1.3.57 | INPP1 | -
HMR_6570 | 1D-myo-inositol-3,4-bisphosphate + H2O -> 1D-myo-inositol-3-phosphate + Pi | cytosol | 3.1.3.66 | INPP4A | -
HMR_8822 | 1-phosphatidyl-1D-myo-inositol-4-phosphate + H2O -> 1,2-diacylglycerol-LD-TAG pool + 1D-myo-inositol-1,4-bisphosphate | cytosol | 3.1.4.11 | PLCD4 or PLCG1 or PLCB3 or PLCD3 or PLCB1 or PLCD1 or PLCXD2 | -
HMR_8815 | 1-phosphatidyl-1D-myo-inositol-3-phosphate + ATP -> ADP + phosphatidylinositol-3,5-bisphosphate | cytosol | 2.7.1.68 | PIP5K1B or PIP5K1A or PIP5K1C | -
HMR_6581 | ATP + PI pool -> 1-phosphatidyl-1D-myo-inositol-5-phosphate + ADP | endoplasmic reticulum | 2.7.1.68 | PIP5K1B or PIP5K1A or PIP5K1C | -
HMR_6585 | 1-phosphatidyl-1D-myo-inositol-5-phosphate + H2O -> PI pool + Pi | endoplasmic reticulum | 3.1.3.67 | PTEN | -